Pathway: Ubiquinone and other terpenoid-quinone biosynthesis - Bythopirellula goksoeyrii
KEGG pathway bgok00130
Organism: Bythopirellula goksoeyrii (Prokaryotes > Bacteria > Planctomycetota > Bythopirellula)
The steps and any description are KEGG's general ones. This genome's genes are matched to them by orthology.
Class: Metabolism > Metabolism of cofactors and vitamins

Ubiquinone (UQ), also called coenzyme Q, and plastoquinone (PQ) are electron carriers in oxidative phosphorylation and photosynthesis, respectively. The quinoid nucleus of ubiquinone is derived from the shikimate pathway; 4-hydroxybenzoate is directly formed from chorismate in bacteria, while it can be formed from either chorismate or tyrosine in yeast. The following biosynthesis of terpenoid moiety involves reactions of prenylation, decarboxylation, and three hydroxylations alternating with three methylations. The order of these reactions are somewhat different between bacteria and yeast. Phylloquinone (vitamin K1), menaquinone (vitamin K2), and tocopherol (vitamin E) are fat-soluble vitamins. Phylloquinone is a compound present in all photosynthetic plants serving as a cofactor for photosystem I-mediated electron transport. Menaquinone is an obligatory component of the electron-transfer pathway in bacteria.

Menaquinone biosynthesis, futalosine pathway (module M00930, partly present)
Step 1: Chorismate => 3-[(1-Carboxyvinyl)oxy]benzoate. Chorismate <=> 3-[(1-Carboxyvinyl)oxy]benzoate + H2O (R10666, EC 4.2.1.151). Catalysed by chorismate dehydratase: mqnA (Pr1d_29090).
Step 2: 3-[(1-Carboxyvinyl)oxy]benzoate => 6-Amino-6-deoxyfutalosine. S-Adenosyl-L-methionine + 3-[(1-Carboxyvinyl)oxy]benzoate + H2O <=> 6-Amino-6-deoxyfutalosine + L-Methionine + HCO3- (R10667, EC 2.5.1.120). Catalysed by aminodeoxyfutalosine synthase: mqnE_1 (Pr1d_04180).
Step 3: 6-Amino-6-deoxyfutalosine => Futalosine. 6-Amino-6-deoxyfutalosine + H2O <=> Futalosine + Ammonia (R10695, EC 3.5.4.40). Catalysed by aminodeoxyfutalosine deaminase: Pr1d_29050.
Step 4: Futalosine => Dehypoxanthine futalosine. Reaction R08587. No gene is listed for this step.
Step 5: Dehypoxanthine futalosine => Cyclic dehypoxanthine futalosine. Dehypoxanthine futalosine + S-Adenosyl-L-methionine <=> Cyclic dehypoxanthine futalosine + 5'-Deoxyadenosine + L-Methionine (R08588, EC 1.21.98.1). Catalysed by cyclic dehypoxanthinyl futalosine synthase: mqnE_2 (Pr1d_29080).
Step 6: Cyclic dehypoxanthine futalosine => 1,4-Dihydroxy-6-naphthoate. Cyclic dehypoxanthine futalosine <=> 1,4-Dihydroxy-6-naphthoate + Glycerone (R08589, EC 4.1.99.29). Catalysed by 5,8-dihydroxy-2-naphthoate synthase: mqnD (Pr1d_14290).

Further reactions
* 4-Hydroxybenzoate + all-trans-Polyprenyl diphosphate => 4-Hydroxy-3-polyprenylbenzoate. all-trans-Polyprenyl diphosphate + 4-Hydroxybenzoate <=> 4-Hydroxy-3-polyprenylbenzoate + Diphosphate (R05000, EC 2.5.1.39). Catalysed by 4-hydroxybenzoate polyprenyltransferase: ubiA (Pr1d_04170).
* 2-Methoxy-6-all-trans-polyprenyl-1,4-benzoquinol => 5-Methoxy-2-methyl-3-(all-trans-polyprenyl)benzene-1,4-diol. S-Adenosyl-L-methionine + 2-Methoxy-6-all-trans-polyprenyl-1,4-benzoquinol <=> S-Adenosyl-L-homocysteine + 5-Methoxy-2-methyl-3-(all-trans-polyprenyl)benzene-1,4-diol (R09737, EC 2.1.1.201). Catalysed by demethylmenaquinone methyltransferase / 2-methoxy-6-polyprenyl-1,4-benzoquinol methylase: ubiE_1 (Pr1d_04150).
* Demethylmenaquinol => Menaquinol. Demethylmenaquinol + S-Adenosyl-L-methionine <=> Menaquinol + S-Adenosyl-L-homocysteine (R09736, EC 2.1.1.163). Catalysed by demethylmenaquinone methyltransferase / 2-methoxy-6-polyprenyl-1,4-benzoquinol methylase: ubiE_1.
* 4-Hydroxy-3-polyprenylbenzoate => 2-Polyprenylphenol. 2-Polyprenylphenol + CO2 <=> 4-Hydroxy-3-polyprenylbenzoate (R04985, EC 4.1.1.98). Catalysed by 4-hydroxy-3-polyprenylbenzoate decarboxylase: Pr1d_11310; flavin prenyltransferase: Pr1d_04160.
* 2-Polyprenyl-6-methoxy-1,4-benzoquinone + S-Adenosyl-L-methionine <=> 2-Polyprenyl-3-methyl-6-methoxy-1,4-benzoquinone + S-Adenosyl-L-homocysteine (R08774). Catalysed by demethylmenaquinone methyltransferase / 2-methoxy-6-polyprenyl-1,4-benzoquinol methylase: ubiE_1.
